A KEGG organism pathway
Organism: Arachidicoccus terrestris (Prokaryotes > Bacteria > Bacteroidota > Arachidicoccus)
Genes are placed on KEGG's reference pathway by orthology. The organism may not use every step.

Reactions:
  Acetyl-CoA => Acetoacetyl-CoA. 2 Acetyl-CoA <=> CoA + Acetoacetyl-CoA (R00238, EC 2.3.1.9). Catalysed by acetyl-CoA C-acetyltransferase: K9M52_01810.
  Hydrogen peroxide => Oxygen. 2 Hydrogen peroxide <=> Oxygen + 2 H2O (R00009, EC 1.11.1.6). Catalysed by catalase: K9M52_12660.
  Glyoxylate + L-Glutamate => 2-Oxoglutarate + Glycine. Glycine + 2-Oxoglutarate <=> Glyoxylate + L-Glutamate (R00372, EC 2.6.1.-). Catalysed by 2-aminoadipate transaminase: K9M52_00510.
  Glyoxylate => Glycine. L-Alanine + Glyoxylate <=> Pyruvate + Glycine (R00369, EC 2.6.1.-). Catalysed by 2-aminoadipate transaminase: K9M52_00510.
  Glycine => L-Serine. 5,10-Methylenetetrahydrofolate + Glycine + H2O <=> Tetrahydrofolate + L-Serine (R00945, EC 2.1.2.1). Catalysed by glycine hydroxymethyltransferase: K9M52_12480.
  Hydroxypyruvate => D-Glycerate. D-Glycerate + NAD+ <=> Hydroxypyruvate + NADH + H+ (R01388, EC 1.1.1.26). Catalysed by glyoxylate reductase: K9M52_07500.
  Glycine => Ammonia. Glycine + Tetrahydrofolate + NAD+ <=> 5,10-Methylenetetrahydrofolate + Ammonia + CO2 + NADH + H+ (R01221, EC 1.4.1.27). Catalysed by glycine cleavage system P protein (glycine dehydrogenase): gcvP (K9M52_13805); dihydrolipoyl dehydrogenase: lpdA (K9M52_02240); glycine cleavage system T protein (aminomethyltransferase): gcvT (K9M52_09475); glycine cleavage system H protein: gcvH (K9M52_08755).
  Acetyl-CoA + Oxaloacetate <=> Citrate. Citrate + CoA <=> Acetyl-CoA + H2O + Oxaloacetate (R00351, EC 2.3.3.1, 2.3.3.5). Catalysed by citrate synthase: K9M52_09620; 2-methylcitrate synthase: prpC (K9M52_06445).
  Citrate <=> cis-Aconitate. Citrate <=> cis-Aconitate + H2O (R01325, EC 4.2.1.3). Catalysed by aconitate hydratase A / 2-methylisocitrate dehydratase: K9M52_03605.
  cis-Aconitate <=> Isocitrate. Isocitrate <=> cis-Aconitate + H2O (R01900, EC 4.2.1.3). Catalysed by aconitate hydratase A / 2-methylisocitrate dehydratase: K9M52_03605.
  Glycolate <=> Glyoxylate. Glycolate + NAD+ <=> Glyoxylate + NADH + H+ (R00717, EC 1.1.1.26). Catalysed by glyoxylate reductase: K9M52_07500.
  L-Glutamate => L-Glutamine. ATP + L-Glutamate + Ammonia <=> ADP + Orthophosphate + L-Glutamine (R00253, EC 6.3.1.2). Catalysed by glutamine synthetase: K9M52_09065.
  Hydroxypyruvate <=> 2-Hydroxy-3-oxopropanoate (R01394, EC 5.3.1.22). Catalysed by hydroxypyruvate isomerase: K9M52_08870.
  Acetate => Acetyl-CoA. ATP + Acetate + CoA <=> AMP + Diphosphate + Acetyl-CoA (R00235, EC 6.2.1.1). Catalysed by acetyl-CoA synthetase: acs (K9M52_07670).
  4-Hydroxy-2-oxoglutarate <=> Pyruvate + Glyoxylate (R00470, EC 4.1.3.42). Catalysed by 2-dehydro-3-deoxyphosphogluconate aldolase / (4S)-4-hydroxy-2-oxoglutarate aldolase: K9M52_01955.

This pathway is Glyoxylate and dicarboxylate metabolism - Arachidicoccus terrestris.
KEGG pathway atee00630
Class: Metabolism > Carbohydrate metabolism

Modules complete in this genome:
  Glycine cleavage system (M00621)
